Protein homeostasis > ubiquitin-proteasome system > 26S proteasome > regulation
Quercus lobata, MapMan bin assignment (PLAZA 5.0)

Identifier: 19.2.5.3
Parent bin: Protein homeostasis > ubiquitin-proteasome system > 26S proteasome
Child terms with annotated genes: Protein homeostasis > ubiquitin-proteasome system > 26S proteasome > regulation > regulatory protein (PTRE1) (1)

Protein homeostasis > ubiquitin-proteasome system > 26S proteasome > regulation > regulatory protein (PTRE1) (1):
- QL07p028338
